Pathway: Alanine, aspartate and glutamate metabolism - Sinorhizobium garamanticum
KEGG pathway egi00250
Organism: Sinorhizobium garamanticum (Prokaryotes > Bacteria > Alphaproteobacteria > Sinorhizobium)
The steps and any description are KEGG's general ones. This genome's genes are matched to them by orthology.
Class: Metabolism > Amino acid metabolism

## GABA (gamma-Aminobutyrate) shunt (module M00027, partly present)
1. L-Glutamate => 4-Aminobutanoate. Reaction R00261. No gene is listed for this step.
2. 4-Aminobutanoate <=> Succinate semialdehyde. 4-Aminobutanoate + 2-Oxoglutarate <=> Succinate semialdehyde + L-Glutamate (R01648, EC 2.6.1.19). Catalysed by 4-aminobutyrate aminotransferase: PZN02_004053.
3. Succinate semialdehyde => Succinate. Succinate semialdehyde + NAD+ + H2O <=> Succinate + NADH + H+ (R00713, EC 1.2.1.16). Catalysed by succinate-semialdehyde dehydrogenase / glutarate-semialdehyde dehydrogenase: gabD (PZN02_001235), PZN02_004052, PZN02_005000. Alternatively: Succinate semialdehyde + NADP+ + H2O <=> Succinate + NADPH + H+ (R00714, EC 1.2.1.16, 1.2.1.79). Catalysed by succinate-semialdehyde dehydrogenase / glutarate-semialdehyde dehydrogenase: gabD, PZN02_004052, PZN02_005000.

## Further reactions
* L-Glutamate <=> Ammonia + 2-Oxoglutarate. L-Glutamate + NAD+ + H2O <=> 2-Oxoglutarate + Ammonia + NADH + H+ (R00243, EC 1.4.1.2). Catalysed by glutamate dehydrogenase: PZN02_001273.
* L-Glutamate <=> Ammonia + 2-Oxoglutarate. L-Glutamate + NADP+ + H2O <=> 2-Oxoglutarate + Ammonia + NADPH + H+ (R00248, EC 1.4.1.13). Catalysed by glutamate synthase (NADPH) large chain: gltB (PZN02_001745); glutamate synthase (NADPH) small chain: PZN02_001746.
* L-Glutamine + 2-Oxoglutarate => L-Glutamate. 2 L-Glutamate + NADP+ <=> L-Glutamine + 2-Oxoglutarate + NADPH + H+ (R00114, EC 1.4.1.13). Catalysed by glutamate synthase (NADPH) large chain: gltB; glutamate synthase (NADPH) small chain: PZN02_001746.
* L-Glutamate => L-Glutamine. ATP + L-Glutamate + Ammonia <=> ADP + Orthophosphate + L-Glutamine (R00253, EC 6.3.1.2). Catalysed by glutamine synthetase: PZN02_000530, PZN02_002117, PZN02_002470, glnA (PZN02_003469), glnA (PZN02_004191), PZN02_005769.
* L-Glutamine => Ammonia + L-Glutamate. L-Glutamine + H2O <=> L-Glutamate + Ammonia (R00256, EC 3.5.1.2, 6.3.5.5). Catalysed by glutaminase: PZN02_003318; carbamoyl-phosphate synthase large subunit: carB (PZN02_003407), PZN02_005114; carbamoyl-phosphate synthase small subunit: carA (PZN02_002382); phosphoribosylformylglycinamidine synthase subunit PurQ / glutaminase: purQ (PZN02_003334).
* L-Glutamine => Carbamoyl phosphate. 2 ATP + L-Glutamine + HCO3- + H2O <=> 2 ADP + Orthophosphate + L-Glutamate + Carbamoyl phosphate (R00575, EC 6.3.5.5). Catalysed by carbamoyl-phosphate synthase large subunit: carB, PZN02_005114; carbamoyl-phosphate synthase small subunit: carA.
* L-Glutamine => D-Glucosamine 6-phosphate. L-Glutamine + D-Fructose 6-phosphate <=> L-Glutamate + D-Glucosamine 6-phosphate (R00768, EC 2.6.1.16). Catalysed by glutamine---fructose-6-phosphate transaminase (isomerizing): PZN02_001060, glmS (PZN02_003481), glmS (PZN02_006020).
* L-Glutamine => 5-Phosphoribosylamine. 5-Phosphoribosylamine + Diphosphate + L-Glutamate <=> L-Glutamine + 5-Phospho-alpha-D-ribose 1-diphosphate + H2O (R01072, EC 2.4.2.14). Catalysed by amidophosphoribosyltransferase: purF (PZN02_000003).
* (S)-1-Pyrroline-5-carboxylate <=> L-Glutamate. (S)-1-Pyrroline-5-carboxylate + NAD+ + 2 H2O <=> L-Glutamate + NADH + H+ (R00707, EC 1.2.1.88). Catalysed by RHH-type transcriptional regulator, proline utilization regulon repressor / proline dehydrogenase / delta 1-pyrroline-5-carboxylate dehydrogenase: putA (PZN02_000748).
* (S)-1-Pyrroline-5-carboxylate <=> L-Glutamate. (S)-1-Pyrroline-5-carboxylate + NADP+ + 2 H2O <=> L-Glutamate + NADPH + H+ (R00708, EC 1.2.1.88). Catalysed by RHH-type transcriptional regulator, proline utilization regulon repressor / proline dehydrogenase / delta 1-pyrroline-5-carboxylate dehydrogenase: putA.
* Pyruvate => L-Alanine. L-Alanine + NAD+ + H2O <=> Pyruvate + Ammonia + NADH + H+ (R00396, EC 1.4.1.1). Catalysed by alanine dehydrogenase: ald (PZN02_003449).
* L-Alanine => Pyruvate. L-Alanine + Glyoxylate <=> Pyruvate + Glycine (R00369, EC 2.6.1.44). Catalysed by alanine-glyoxylate transaminase / serine-glyoxylate transaminase / serine-pyruvate transaminase: PZN02_002068.
* L-Aspartate <=> Oxaloacetate. L-Aspartate + 2-Oxoglutarate <=> Oxaloacetate + L-Glutamate (R00355, EC 2.6.1.1). Catalysed by aspartate aminotransferase: PZN02_001301, PZN02_002377, PZN02_004502, PZN02_005972.
* L-Aspartate => Oxaloacetate. L-Aspartate + H2O + Oxygen <=> Oxaloacetate + Ammonia + Hydrogen peroxide (R00357, EC 1.4.3.16). Catalysed by L-aspartate oxidase: PZN02_000031.
* L-Aspartate <=> D-Aspartate (R00491, EC 5.1.1.13). Catalysed by aspartate racemase: PZN02_002633.
* L-Aspartate <=> L-Asparagine. ATP + L-Aspartate + L-Glutamine + H2O <=> AMP + Diphosphate + L-Asparagine + L-Glutamate (R00578, EC 6.3.5.4). Catalysed by asparagine synthase (glutamine-hydrolysing): asnB (PZN02_001148), asnB (PZN02_005120), asnB (PZN02_005966).
* L-Aspartate => N6-(1,2-Dicarboxyethyl)-AMP. GTP + IMP + L-Aspartate <=> GDP + Orthophosphate + N6-(1,2-Dicarboxyethyl)-AMP (R01135, EC 6.3.4.4). Catalysed by adenylosuccinate synthase: PZN02_001839.
* N6-(1,2-Dicarboxyethyl)-AMP => Fumarate. N6-(1,2-Dicarboxyethyl)-AMP <=> Fumarate + AMP (R01083, EC 4.3.2.2). Catalysed by adenylosuccinate lyase: purB (PZN02_003342).
* L-Aspartate => N-Carbamoyl-L-aspartate. Carbamoyl phosphate + L-Aspartate <=> Orthophosphate + N-Carbamoyl-L-aspartate (R01397, EC 2.1.3.2). Catalysed by aspartate carbamoyltransferase catalytic subunit: PZN02_003816.
* L-Aspartate => N-(L-Arginino)succinate. ATP + L-Citrulline + L-Aspartate <=> AMP + Diphosphate + N-(L-Arginino)succinate (R01954, EC 6.3.4.5). Catalysed by argininosuccinate synthase: PZN02_001343.
* N-(L-Arginino)succinate => Fumarate. N-(L-Arginino)succinate <=> Fumarate + L-Arginine (R01086, EC 4.3.2.1). Catalysed by argininosuccinate lyase: argH (PZN02_001910), argH (PZN02_005424).
